EMBL GEMs Pseudomonas pohangensis DSM 17875: Valine, leucine and isoleucine degradation
Organism: Pseudomonas pohangensis DSM 17875
5 reactions and 2 genes.
The model file names no subsystems; reactions are grouped by the subsystem or pathway that their identifiers have in BiGG, VMH, KEGG or MetaCyc, so a group may be only a fragment of its pathway.

reaction | equation | compartment | EC | gene rule | PMID
3-hydroxyacyl-CoA dehydratase (3-hydroxyisobutyryl-CoA) (mitochondria) | H2O + 2-Methylprop-2-enoyl-CoA -> (S)-3-Hydroxyisobutyryl-CoA | cytosol | 4.2.1.17 | - | -
2 Methylprop 2 enoyl CoA  2 Methylbut 2 enoyl CoA | H2O + Trans-2-Methylbut-2-enoyl-CoA <-> (S)-3-Hydroxy-2-methylbutyryl-CoA | cytosol | 4.2.1.17 | WP_090193333.1 | -
3 hydroxyacyl CoA dehydrogenase  2 Methylacetoacetyl CoA | NAD+ + (S)-3-Hydroxy-2-methylbutyryl-CoA <-> H+ + NADH + 2-Methyl-3-acetoacetyl-CoA | cytosol | 1.1.1.35 | - | -
2-Methylacetyl-CoA thiolase | CoA + 2-Methyl-3-acetoacetyl-CoA -> Acetyl-CoA + Propanoyl-CoA | cytosol | 2.3.1.9 | WP_090193012.1 | -
2-oxoisovalerate dehydrogenase (acylating; 3-methyl-2-oxopentanoate) | (S)-3-Methyl-2-oxopentanoate + CoA + NAD+ -> CO2 + NADH + 2-Methylbutanoyl-CoA | cytosol | 1.2.1.25 | - | -

Genes: WP_090193333.1, WP_090193012.1